Organism: Halothiobacillus neapolitanus c2, genome GCF_000024765.1 (Gammaproteobacteria); 9 of 16 orthologous groups of one pathway present.

- GltA, Citrate synthase (COG0372; EC 2.3.3.16): HNEAP_RS10675 (WP_012824990.1, 389 aa)
  oxaloacetate + acetyl-CoA + H2O = citrate + CoA + H(+)
- AcnB, Aconitase B (COG1049; EC 4.2.1.3): HNEAP_RS05350 (WP_012823936.1, 860 aa)
  citrate = D-threo-isocitrate
- Icd, Isocitrate dehydrogenase (COG0538; EC 1.1.1.42): HNEAP_RS03130 (WP_012823507.1, 421 aa)
  D-threo-isocitrate + NADP(+) = 2-oxoglutarate + CO2 + NADPH
- LeuB, Isocitrate dehydrogenase (COG0473; EC 1.1.1.42): HNEAP_RS08550 (WP_012824572.1, 357 aa)
  D-threo-isocitrate + NADP(+) = 2-oxoglutarate + CO2 + NADPH
- SucD, Succinyl-CoA synthetase, alpha subunit (COG0074; EC 6.2.1.5): HNEAP_RS09900 (WP_012824843.1, 295 aa)
  succinate + ATP + CoA = succinyl-CoA + ADP + phosphate
- SucC, Succinyl-CoA synthetase, beta subunit (COG0045; EC 6.2.1.5): HNEAP_RS09895 (WP_012824842.1, 401 aa)
  succinate + ATP + CoA = succinyl-CoA + ADP + phosphate
- SdhA, Succinate dehydrogenase, flavoprotein subunit (COG1053; EC 1.3.5.1): HNEAP_RS11775 (WP_012825202.1, 595 aa)
  a quinone + succinate = fumarate + a quinol
- SdhB/FrdB, Succinate dehydrogenase, Fe-S protein subunit (COG0479; EC 1.3.5.1): HNEAP_RS11770 (WP_012825201.1, 232 aa)
  a quinone + succinate = fumarate + a quinol
- FumC, Fumarase hydratase, class II (COG0114; EC 4.2.1.2): HNEAP_RS07215 (WP_012824307.1, 461 aa)
  (S)-malate = fumarate + H2O
Not found in this genome: AcnA (COG1048), IcdM (COG2838), SucA (COG0567), TtdA (COG1951), FumA (COG1838), Mdh (COG0039), AllD (COG2055)

Pathway or system: TCA cycle.
